Pathway: Degradation of flavonoids - Winmispira thermophila DSM 6192
KEGG pathway sta00946
Organism: Winmispira thermophila DSM 6192 (Prokaryotes > Bacteria > Spirochaetota > Winmispira)
Projected from a reference pathway through KEGG orthologs, so not all of it need apply to this organism.
Class: Metabolism > Biosynthesis of other secondary metabolites

Flavonoids are polyphenolic compounds with the C6-C3-C6 skeleton structure. Natural flavonoids, including their O-glycoside and C-glycoside forms, are synthesized as plant secondary metabolites and thus ubiquitously found in foods of plant origin. Because of the potential health benefits of dietary flavonoids, there has been much interest in characterizing the involvement of gut microbiome and identifying key metabolites and their interactions. For example, equol metabolized from soy products is known to have estrogenic activity.

Reactions
Daidzin => Daidzein. Daidzin + H2O <=> Daidzein + beta-D-Glucose (R13051, EC 3.2.1.21). Catalysed by beta-glucosidase: STHERM_c04000, STHERM_c13940, STHERM_c14600, STHERM_c17240; beta-glucosidase: STHERM_c21030.
Genistin => Genistein. Genistin + H2O <=> Genistein + beta-D-Glucose (R13052, EC 3.2.1.21). Catalysed by beta-glucosidase: STHERM_c04000, STHERM_c13940, STHERM_c14600, STHERM_c17240; beta-glucosidase: STHERM_c21030.
Rutin => Isoquercitrin. Rutin + H2O <=> Isoquercitrin + beta-L-Rhamnose (R13063, EC 3.2.1.40). Catalysed by alpha-L-rhamnosidase: STHERM_c08460.
Isoquercitrin => Quercetin. Isoquercitrin + H2O <=> Quercetin + beta-D-Glucose (R13065, EC 3.2.1.21). Catalysed by beta-glucosidase: STHERM_c04000, STHERM_c13940, STHERM_c14600, STHERM_c17240; beta-glucosidase: STHERM_c21030.
Naringin => Naringenin 7-O-beta-D-glucoside. Naringin + H2O <=> Naringenin 7-O-beta-D-glucoside + beta-L-Rhamnose (R13064, EC 3.2.1.40). Catalysed by alpha-L-rhamnosidase: STHERM_c08460.
Naringenin 7-O-beta-D-glucoside => Naringenin. Naringenin 7-O-beta-D-glucoside + H2O <=> Naringenin + beta-D-Glucose (R13081, EC 3.2.1.21). Catalysed by beta-glucosidase: STHERM_c04000, STHERM_c13940, STHERM_c14600, STHERM_c17240; beta-glucosidase: STHERM_c21030.
